# Ether lipid metabolism - Eulemur rufifrons (Bennett's brown lemur)
KEGG pathway eruf00565
Organism: Eulemur rufifrons (Bennett's brown lemur) (Eukaryotes > Animals > Mammals > Primates)
Genes are placed on KEGG's reference pathway by orthology. The organism may not use every step.
Only part of this genome's gene assignments is listed here.
Class: Metabolism > Lipid metabolism

Sulfoglycolipids biosynthesis, ceramide/1-alkyl-2-acylglycerol => sulfatide/seminolipid (module M00067, complete in this genome)
(1) N-Acylsphingosine => Galactosylceramide. UDP-alpha-D-galactose + N-Acylsphingosine <=> UDP + Galactosylceramide (R01500, EC 2.4.1.47). Catalysed by ceramide galactosyltransferase: UGT8 (138375506).
(2) Galactosylceramide => Sulfatide. 3'-Phosphoadenylyl sulfate + Galactosylceramide <=> Adenosine 3',5'-bisphosphate + Sulfatide (R04017, EC 2.8.2.11). Catalysed by galactosylceramide sulfotransferase: GAL3ST1 (138401488).
(3) New starting compound: 1-Alkyl-2-acylglycerol => Galactosyl-1-alkyl-2-acylglycerol. 1-Alkyl-2-acylglycerol + UDP-alpha-D-galactose <=> Galactosyl-1-alkyl-2-acylglycerol + UDP (R10804, EC 2.4.1.47). Catalysed by ceramide galactosyltransferase: UGT8.
(4) Galactosyl-1-alkyl-2-acylglycerol => Seminolipid. 3'-Phosphoadenylyl sulfate + Galactosyl-1-alkyl-2-acylglycerol <=> Adenosine 3',5'-bisphosphate + Seminolipid (R10805, EC 2.8.2.11). Catalysed by galactosylceramide sulfotransferase: GAL3ST1.

Further reactions
  1-(1-Alkenyl)-sn-glycero-3-phosphocholine => sn-Glycero-3-phosphocholine. 1-(1-Alkenyl)-sn-glycero-3-phosphocholine + H2O <=> Aldehyde + sn-Glycero-3-phosphocholine (R02745, EC 3.3.2.2). Catalysed by alkenylglycerophosphocholine hydrolase: TMEM86B (138374225), TMEM86A (138384283).
  sn-Glycero-3-phosphoethanolamine => 1-(1-Alkenyl)-sn-glycero-3-phosphoethanolamine. 1-(1-Alkenyl)-sn-glycero-3-phosphoethanolamine + H2O <=> Aldehyde + sn-Glycero-3-phosphoethanolamine (R03415, EC 3.3.2.2). Catalysed by alkenylglycerophosphocholine hydrolase: TMEM86B, TMEM86A.
  1-(1-Alkenyl)-sn-glycero-3-phosphoethanolamine => O-1-Alk-1-enyl-2-acyl-sn-glycero-3-phosphoethanolamine. Acyl-CoA + 1-(1-Alkenyl)-sn-glycero-3-phosphoethanolamine <=> CoA + O-1-Alk-1-enyl-2-acyl-sn-glycero-3-phosphoethanolamine (R04413, EC 2.3.1.121). Catalysed by lysophospholipid acyltransferase: LPCAT4 (138377340).
  O-1-Alk-1-enyl-2-acyl-sn-glycero-3-phosphoethanolamine => 1-(1-Alkenyl)-sn-glycero-3-phosphoethanolamine. O-1-Alk-1-enyl-2-acyl-sn-glycero-3-phosphoethanolamine + H2O <=> 1-(1-Alkenyl)-sn-glycero-3-phosphoethanolamine + Carboxylate (R07379, EC 3.1.1.4). Catalysed by secretory phospholipase A2: PLA2G12A (138375460), PLA2G12B (138376022), 138389200, 138389201, 138389202, PLA2G2F (138389203), 138390251, 138394076, PLA2G3 (138401839), PLA2G1B (138401877); phospholipase B1, membrane-associated: PLB1 (138400201); cytosolic phospholipase A2: PLA2G4A (138375633), PLA2G4D (138376663), PLA2G4E (138393297), PLA2G4B (138393323), PLA2G4F (138398001); calcium-independent phospholipase A2: PLA2G6 (138397536).
  1-(1-Alkenyl)-sn-glycero-3-phosphoethanolamine => 1-(1-Alkenyl)-sn-glycerol. 1-(1-Alkenyl)-sn-glycero-3-phosphoethanolamine + H2O <=> 1-(1-Alkenyl)-sn-glycerol + Ethanolamine phosphate (R07380, EC 3.1.4.-). Catalysed by ectonucleotide pyrophosphatase/phosphodiesterase family member 6: ENPP6 (138399027).
  1-(1-Alkenyl)-sn-glycero-3-phosphoethanolamine => 1-(1-Alkenyl)-sn-glycero-3-phosphate. 1-(1-Alkenyl)-sn-glycero-3-phosphoethanolamine + H2O <=> 1-(1-Alkenyl)-sn-glycero-3-phosphate + Ethanolamine (R07388, EC 3.1.4.39). Catalysed by ectonucleotide pyrophosphatase/phosphodiesterase family member 2: ENPP2 (138381660); lysophospholipase D: GDPD1 (138391414), GDPD3 (138394191).
  O-1-Alk-1-enyl-2-acyl-sn-glycero-3-phosphoethanolamine <=> 1-Alkenyl-2-acylglycerol. O-1-Alk-1-enyl-2-acyl-sn-glycero-3-phosphoethanolamine + CMP <=> 1-Alkenyl-2-acylglycerol + CDP-ethanolamine (R07384, EC 2.7.8.1). Catalysed by ethanolaminephosphotransferase: SELENOI (138399748); choline/ethanolamine phosphotransferase: CEPT1 (138390141).
  O-1-Alk-1-enyl-2-acyl-sn-glycero-3-phosphoethanolamine => 2-Acyl-1-(1-alkenyl)-sn-glycero-3-phosphate. O-1-Alk-1-enyl-2-acyl-sn-glycero-3-phosphoethanolamine + H2O <=> 2-Acyl-1-(1-alkenyl)-sn-glycero-3-phosphate + Ethanolamine (R07385, EC 3.1.4.4). Catalysed by phospholipase D1/2: PLD1 (138386490), PLD2 (138392550); phospholipase D3/4: PLD3 (138374394), PLD4 (138398721).
  1-Alkyl-2-acetyl-sn-glycerol => 2-Acetyl-1-alkyl-sn-glycero-3-phosphocholine. CDP-choline + 1-Alkyl-2-acetyl-sn-glycerol <=> CMP + 2-Acetyl-1-alkyl-sn-glycero-3-phosphocholine (R04321, EC 2.7.8.2). Catalysed by choline/ethanolamine phosphotransferase: CEPT1.
  2-Acetyl-1-alkyl-sn-glycero-3-phosphocholine => 1-Organyl-2-lyso-sn-glycero-3-phosphocholine. 2-Acetyl-1-alkyl-sn-glycero-3-phosphocholine + H2O <=> 1-Organyl-2-lyso-sn-glycero-3-phosphocholine + Acetate (R04452, EC 3.1.1.47). Catalysed by platelet-activating factor acetylhydrolase IB subunit alpha: PAFAH1B1 (138391962); platelet-activating factor acetylhydrolase IB subunit beta/gamma: PAFAH1B3 (138374569), PAFAH1B2 (138383802).
  1-Organyl-2-lyso-sn-glycero-3-phosphocholine => 2-Acetyl-1-alkyl-sn-glycero-3-phosphocholine. Acetyl-CoA + 1-Organyl-2-lyso-sn-glycero-3-phosphocholine <=> CoA + 2-Acetyl-1-alkyl-sn-glycero-3-phosphocholine (R03437, EC 2.3.1.67). Catalysed by lysophosphatidylcholine acyltransferase / lyso-PAF acetyltransferase: LPCAT2 (138373843), LPCAT1 (138398176); lysophospholipid acyltransferase: LPCAT4.
  1-Organyl-2-lyso-sn-glycero-3-phosphocholine => 1-Radyl-2-acyl-sn-glycero-3-phosphocholine. Acyl-CoA + 1-Organyl-2-lyso-sn-glycero-3-phosphocholine <=> CoA + 1-Radyl-2-acyl-sn-glycero-3-phosphocholine (R03438, EC 2.3.1.23). Catalysed by lysophosphatidylcholine acyltransferase / lyso-PAF acetyltransferase: LPCAT2, LPCAT1.
  1-Radyl-2-acyl-sn-glycero-3-phosphocholine => 1-Organyl-2-lyso-sn-glycero-3-phosphocholine. 1-Radyl-2-acyl-sn-glycero-3-phosphocholine + H2O <=> 1-Organyl-2-lyso-sn-glycero-3-phosphocholine + Carboxylate (R07387, EC 3.1.1.4). Catalysed by secretory phospholipase A2: PLA2G12A, PLA2G12B, 138389200, 138389201, 138389202, PLA2G2F, 138390251, 138394076, PLA2G3, PLA2G1B; phospholipase B1, membrane-associated: PLB1; cytosolic phospholipase A2: PLA2G4A, PLA2G4D, PLA2G4E, PLA2G4B, PLA2G4F; calcium-independent phospholipase A2: PLA2G6.
  2-Acyl-1-alkyl-sn-glycero-3-phosphate => 1-Alkyl-2-acylglycerol. 2-Acyl-1-alkyl-sn-glycero-3-phosphate + H2O <=> 1-Alkyl-2-acylglycerol + Orthophosphate (R04162, EC 3.1.3.4). Catalysed by phospholipid phosphatase: PLPP3 (138390659), PLPP2 (138391563), PLPP1 (138398302).
  1-Alkyl-2-acylglycerol => 1-Alkyl-2-acylglycerophosphoethanolamine. CDP-ethanolamine + 1-Alkyl-2-acylglycerol <=> CMP + 1-Alkyl-2-acylglycerophosphoethanolamine (R06364, EC 2.7.8.1). Catalysed by ethanolaminephosphotransferase: SELENOI; choline/ethanolamine phosphotransferase: CEPT1.
  1-Alkyl-2-acylglycerophosphoethanolamine => O-1-Alk-1-enyl-2-acyl-sn-glycero-3-phosphoethanolamine. 1-Alkyl-2-acylglycerophosphoethanolamine + 2 Ferrocytochrome b5 + Oxygen + 2 H+ <=> O-1-Alk-1-enyl-2-acyl-sn-glycero-3-phosphoethanolamine + 2 Ferricytochrome b5 + 2 H2O (R04571, EC 1.14.19.77). Catalysed by plasmanylethanolamine desaturase: PEDS1 (138401103).
  1-Alkyl-2-acylglycerol => 1-Radyl-2-acyl-sn-glycero-3-phosphocholine. 1-Alkyl-2-acylglycerol + CDP-choline <=> 1-Radyl-2-acyl-sn-glycero-3-phosphocholine + CMP (R07389, EC 2.7.8.2). Catalysed by choline/ethanolamine phosphotransferase: CEPT1.
  Acylglycerone phosphate => O-Alkylglycerone phosphate. Acylglycerone phosphate + Long-chain alcohol <=> O-Alkylglycerone phosphate + Long-chain acid anion (R04311, EC 2.5.1.26). Catalysed by alkyldihydroxyacetonephosphate synthase: AGPS (138384777).

Modules complete in this genome
  Sulfoglycolipids biosynthesis, ceramide/1-alkyl-2-acylglycerol => sulfatide/seminolipid (M00067)
